Neurotransmitter release cycle

Organism: Sus scrofa
Source: Reactome R-SSC-112310; GO: neurotransmitter secretion (GO:0007269)

Inferred computationally, by protein orthology, from the curated human pathway; names of forms and residue numbers follow that pathway's proteins.

Evidence (PubMed): 15217342, 17880890, 16819626, 16865347

Parent pathway: Transmission across Chemical Synapses
Contains the pathways:
- Acetylcholine Neurotransmitter Release Cycle
- Glutamate Neurotransmitter Release Cycle
- Dopamine Neurotransmitter Release Cycle
- Norepinephrine Neurotransmitter Release Cycle
- Serotonin Neurotransmitter Release Cycle
- GABA synthesis, release, reuptake and degradation

Steps:

(1) NAAA hydrolyses NAEs to FAs and ethanolamine
Reaction: NAEs + H2O -> ETA + fatty acids
Location: lysosomal lumen
Catalyst: NAAA dimer, hydrolase activity, acting on carbon-nitrogen (but not peptide) bonds (EC 3.5)
Where:
  NAEs = any of NARAC-ETA, NLAU-ETA, NMYS-ETA, NOLE-ETA, NPALM-ETA, NSTEA-ETA
  NARAC-ETA = anandamide
  NLAU-ETA = N-(dodecanoyl)ethanolamine
  NMYS-ETA = N-(tetradecanoyl)ethanolamine
  NOLE-ETA = oleoyl ethanolamide
  NPALM-ETA = palmitoyl ethanolamide
  NSTEA-ETA = N-(octadecanoyl)ethanolamine
  ETA = ethanolaminium(1+)
  fatty acids = any of AA, DDCX, MYSA, OLEA, PALM, stearate
  AA = arachidonate
  DDCX = dodecanoate
  MYSA = tetradecanoic acid
  OLEA = oleate
  PALM = hexadecanoate
  stearate = magnesium distearate
  NAAA dimer = complex of NAAA (29-125), NAAA (126-349)
Evidence (PubMed): 10610717, 15655246

Members (sub-pathways included) (49): ABAT, ALDH5A1, APBA1, ARL6IP5, CASK, CHAT, CPLX1, DNAJC5, GAD1, GAD2, GLS, GLS2, HSPA8, LIN7A, LIN7B, MAOA, NAAA, PPFIA1, PPFIA2, PPFIA3, PPFIA4, RAB3A, RIMS1, SLC17A7, SLC18A2, SLC18A3, SLC1A1, SLC1A2, SLC1A3, SLC1A6, SLC1A7, SLC22A1, SLC22A2, SLC32A1, SLC38A2, SLC5A7, SLC6A1, SLC6A11, SLC6A12, SLC6A13, SNAP25, STX1A, STXBP1, SYN1, SYN2, SYT1, TSPOAP1, UNC13B, VAMP2